Bacteriochlorophyll biosynthesis in Rhodocyclus tenuis

Class: Porphyrin-containing compound metabolism. Proteins placed by automatic annotation (unreviewed entries).

Member: magnesium chelatase (EC 6.6.1.1). Genes: GGD90_001587 (A0A840G5M8)
  protoporphyrin IX + Mg(2+) + ATP + H2O = Mg-protoporphyrin IX + ADP + phosphate + 3 H(+) [RHEA:13961]
Member: chlorophyllide a reductase (EC 1.3.7.15). Genes: GGD90_003055 (A0A840G9Y3)
  3-deacetyl-3-vinylbacteriochlorophyllide a + 2 oxidized [2Fe-2S]-[ferredoxin] + ADP + phosphate = chlorophyllide a + 2 reduced [2Fe-2S]-[ferredoxin] + ATP + H2O + H(+) [RHEA:37051]
  3-deacetyl-3-(1-hydroxyethyl)bacteriochlorophyllide a + 2 oxidized [2Fe-2S]-[ferredoxin] + ADP + phosphate = 3-devinyl-3-(1-hydroxyethyl)chlorophyllide a + 2 reduced [2Fe-2S]-[ferredoxin] + ATP + H2O + H(+) [RHEA:48948]
  bacteriochlorophyllide a + 2 oxidized [2Fe-2S]-[ferredoxin] + ADP + phosphate = 3-acetyl-3-devinylchlorophyllide a + 2 reduced [2Fe-2S]-[ferredoxin] + ATP + H2O + H(+) [RHEA:48944]
Other members. Genes: GGD90_003054 (A0A840G9W0)
